DUMP biosynthesis in Leptospira hartskeerlii

Class: Pyrimidine metabolism. Proteins placed by automatic annotation (unreviewed entries).

Sub-pathway: dUMP from dCTP
Step 1 of 1: dCTP deaminase (dUMP-forming) (EC 3.5.4.30). Genes: dcd (CH357_00590, A0A2M9XHD2)
  dCTP + 2 H2O = dUMP + NH4(+) + diphosphate [RHEA:19205]

Sub-pathway: dUMP from dCTP (dUTP route)
Step 2 of 2: dUTP diphosphatase (EC 3.6.1.23). Genes: dut (CH357_18565, A0A2M9X8E7)
  dUTP + H2O = dUMP + diphosphate + H(+) [RHEA:10248]
